Organism: Hansschlegelia quercus. Proteins placed by automatic annotation (unreviewed entries).

Sub-pathway: malonyl-CoA from acetyl-CoA
Step 1 of 1: biotin carboxylase (EC 6.3.4.14). Genes: accC (EYR15_04810, A0A4Q9GR14)
  N(6)-biotinyl-L-lysyl-[protein] + hydrogencarbonate + ATP = N(6)-carboxybiotinyl-L-lysyl-[protein] + ADP + phosphate + H(+) [RHEA:13501]
Step 1 of 1: acetyl-CoA carboxytransferase (EC 2.1.3.15). Genes: accA (EYR15_09330, A0A4Q9GIC1), accD (EYR15_09620, A0A4Q9GNY4)
  N(6)-carboxybiotinyl-L-lysyl-[protein] + acetyl-CoA = N(6)-biotinyl-L-lysyl-[protein] + malonyl-CoA [RHEA:54728]

Pathway: malonyl-CoA biosynthesis (lipid metabolism) in Hansschlegelia quercus.
